Regulon: AHYPO_013017 targets
Species: Amaranthus hypochondriacus
Database: PlantRegMap
Method: promoter scan with the factor's binding motif, no further support

Genes with the motif in their promoter (518):
AHYPO_000009, AHYPO_000038, AHYPO_000048, AHYPO_000153, AHYPO_000155, AHYPO_000159, AHYPO_000163, AHYPO_000236, AHYPO_000373, AHYPO_000436, AHYPO_000508, AHYPO_000542, AHYPO_000565, AHYPO_000572, AHYPO_000577, AHYPO_000598, AHYPO_000614, AHYPO_000637, AHYPO_000688, AHYPO_000731, AHYPO_000792, AHYPO_000827, AHYPO_000830, AHYPO_000943, AHYPO_001042,
AHYPO_001050, AHYPO_001090, AHYPO_001131, AHYPO_001171, AHYPO_001298, AHYPO_001378, AHYPO_001389, AHYPO_001390, AHYPO_001395, AHYPO_001454, AHYPO_001492, AHYPO_001507, AHYPO_001519, AHYPO_001520, AHYPO_001635, AHYPO_001672, AHYPO_001732, AHYPO_001857, AHYPO_001928, AHYPO_001951, AHYPO_001965, AHYPO_002003, AHYPO_002052, AHYPO_002090, AHYPO_002102,
AHYPO_002119, AHYPO_002120, AHYPO_002144, AHYPO_002147, AHYPO_002223, AHYPO_002249, AHYPO_002290, AHYPO_002307, AHYPO_002363, AHYPO_002369, AHYPO_002414, AHYPO_002428, AHYPO_002477, AHYPO_002535, AHYPO_002681, AHYPO_002692, AHYPO_002741, AHYPO_002777, AHYPO_002791, AHYPO_002824, AHYPO_002834, AHYPO_002872, AHYPO_002885, AHYPO_002888, AHYPO_002909,
AHYPO_003012, AHYPO_003122, AHYPO_003195, AHYPO_003199, AHYPO_003212, AHYPO_003257, AHYPO_003276, AHYPO_003317, AHYPO_003361, AHYPO_003390, AHYPO_003484, AHYPO_003485, AHYPO_003566, AHYPO_003624, AHYPO_003635, AHYPO_003668, AHYPO_003707, AHYPO_003796, AHYPO_003856, AHYPO_003946, AHYPO_003961, AHYPO_003976, AHYPO_003981, AHYPO_004040, AHYPO_004062,
AHYPO_004081, AHYPO_004082, AHYPO_004160, AHYPO_004164, AHYPO_004189, AHYPO_004208, AHYPO_004300, AHYPO_004352, AHYPO_004380, AHYPO_004428, AHYPO_004448, AHYPO_004489, AHYPO_004679, AHYPO_004790, AHYPO_004799, AHYPO_004830, AHYPO_004878, AHYPO_004885, AHYPO_004894, AHYPO_004940, AHYPO_004979, AHYPO_005016, AHYPO_005037, AHYPO_005042, AHYPO_005071,
AHYPO_005083, AHYPO_005123, AHYPO_005168, AHYPO_005171, AHYPO_005186, AHYPO_005218, AHYPO_005294, AHYPO_005360, AHYPO_005399, AHYPO_005429, AHYPO_005562, AHYPO_005613, AHYPO_005628, AHYPO_005650, AHYPO_005652, AHYPO_005662, AHYPO_005907, AHYPO_005927, AHYPO_005930, AHYPO_006004, AHYPO_006060, AHYPO_006200, AHYPO_006207, AHYPO_006233, AHYPO_006304,
AHYPO_006328, AHYPO_006348, AHYPO_006349, AHYPO_006430, AHYPO_006514, AHYPO_006569, AHYPO_006581, AHYPO_006607, AHYPO_006687, AHYPO_006698, AHYPO_006866, AHYPO_006893, AHYPO_006894, AHYPO_006898, AHYPO_006920, AHYPO_006978, AHYPO_006980, AHYPO_007160, AHYPO_007250, AHYPO_007257, AHYPO_007351, AHYPO_007392, AHYPO_007439, AHYPO_007445, AHYPO_007495,
AHYPO_007586, AHYPO_007597, AHYPO_007614, AHYPO_007621, AHYPO_007622, AHYPO_007629, AHYPO_007632, AHYPO_007640, AHYPO_007725, AHYPO_007776, AHYPO_007800, AHYPO_007814, AHYPO_007881, AHYPO_007931, AHYPO_008006, AHYPO_008012, AHYPO_008032, AHYPO_008094, AHYPO_008108, AHYPO_008125, AHYPO_008168, AHYPO_008169, AHYPO_008182, AHYPO_008254, AHYPO_008320,
AHYPO_008352, AHYPO_008474, AHYPO_008475, AHYPO_008523, AHYPO_008596, AHYPO_008642, AHYPO_008766, AHYPO_008781, AHYPO_008804, AHYPO_008846, AHYPO_008930, AHYPO_008932, AHYPO_008984, AHYPO_008989, AHYPO_009144, AHYPO_009146, AHYPO_009161, AHYPO_009204, AHYPO_009259, AHYPO_009303, AHYPO_009314, AHYPO_009364, AHYPO_009368, AHYPO_009412, AHYPO_009442,
AHYPO_009447, AHYPO_009484, AHYPO_009563, AHYPO_009580, AHYPO_009602, AHYPO_009661, AHYPO_009687, AHYPO_009700, AHYPO_009732, AHYPO_009834, AHYPO_009841, AHYPO_009878, AHYPO_009891, AHYPO_009897, AHYPO_009909, AHYPO_009922, AHYPO_009993, AHYPO_010111, AHYPO_010151, AHYPO_010175, AHYPO_010211, AHYPO_010231, AHYPO_010290, AHYPO_010407, AHYPO_010444,
AHYPO_010471, AHYPO_010494, AHYPO_010546, AHYPO_010641, AHYPO_010729, AHYPO_010852, AHYPO_010867, AHYPO_010895, AHYPO_010906, AHYPO_010987, AHYPO_011005, AHYPO_011043, AHYPO_011114, AHYPO_011188, AHYPO_011247, AHYPO_011287, AHYPO_011311, AHYPO_011378, AHYPO_011443, AHYPO_011463, AHYPO_011472, AHYPO_011490, AHYPO_011563, AHYPO_011585, AHYPO_011620,
AHYPO_011624, AHYPO_011646, AHYPO_011704, AHYPO_011719, AHYPO_011767, AHYPO_011828, AHYPO_011886, AHYPO_011908, AHYPO_011949, AHYPO_011966, AHYPO_012010, AHYPO_012084, AHYPO_012299, AHYPO_012302, AHYPO_012338, AHYPO_012390, AHYPO_012442, AHYPO_012468, AHYPO_012513, AHYPO_012514, AHYPO_012547, AHYPO_012559, AHYPO_012564, AHYPO_012735, AHYPO_012776,
AHYPO_012871, AHYPO_012913, AHYPO_012975, AHYPO_013006, AHYPO_013012, AHYPO_013014, AHYPO_013075, AHYPO_013167, AHYPO_013169, AHYPO_013240, AHYPO_013263, AHYPO_013450, AHYPO_013514, AHYPO_013521, AHYPO_013618, AHYPO_013639, AHYPO_013644, AHYPO_013717, AHYPO_013736, AHYPO_013766, AHYPO_013784, AHYPO_013806, AHYPO_013971, AHYPO_014022, AHYPO_014149,
AHYPO_014176, AHYPO_014204, AHYPO_014316, AHYPO_014353, AHYPO_014377, AHYPO_014457, AHYPO_014514, AHYPO_014533, AHYPO_014561, AHYPO_014663, AHYPO_014665, AHYPO_014757, AHYPO_014809, AHYPO_014833, AHYPO_014880, AHYPO_014900, AHYPO_015091, AHYPO_015178, AHYPO_015213, AHYPO_015271, AHYPO_015278, AHYPO_015324, AHYPO_015378, AHYPO_015417, AHYPO_015488,
AHYPO_015524, AHYPO_015529, AHYPO_015532, AHYPO_015549, AHYPO_015574, AHYPO_015581, AHYPO_015607, AHYPO_015764, AHYPO_015808, AHYPO_015832, AHYPO_015893, AHYPO_015964, AHYPO_015972, AHYPO_015974, AHYPO_016003, AHYPO_016044, AHYPO_016052, AHYPO_016145, AHYPO_016165, AHYPO_016174, AHYPO_016191, AHYPO_016203, AHYPO_016221, AHYPO_016318, AHYPO_016379,
AHYPO_016486, AHYPO_016515, AHYPO_016550, AHYPO_016637, AHYPO_016659, AHYPO_016663, AHYPO_016809, AHYPO_016877, AHYPO_016912, AHYPO_016938, AHYPO_017014, AHYPO_017015, AHYPO_017044, AHYPO_017064, AHYPO_017087, AHYPO_017093, AHYPO_017098, AHYPO_017101, AHYPO_017111, AHYPO_017113, AHYPO_017115, AHYPO_017237, AHYPO_017267, AHYPO_017271, AHYPO_017298,
AHYPO_017339, AHYPO_017448, AHYPO_017504, AHYPO_017525, AHYPO_017528, AHYPO_017595, AHYPO_017597, AHYPO_017752, AHYPO_017782, AHYPO_017869, AHYPO_017899, AHYPO_017910, AHYPO_017926, AHYPO_017957, AHYPO_018087, AHYPO_018096, AHYPO_018102, AHYPO_018103, AHYPO_018181, AHYPO_018272, AHYPO_018462, AHYPO_018493, AHYPO_018496, AHYPO_018498, AHYPO_018507,
AHYPO_018617, AHYPO_018651, AHYPO_018720, AHYPO_018733, AHYPO_018757, AHYPO_018848, AHYPO_018893, AHYPO_018940, AHYPO_018953, AHYPO_018971, AHYPO_018996, AHYPO_019002, AHYPO_019009, AHYPO_019015, AHYPO_019016, AHYPO_019077, AHYPO_019162, AHYPO_019195, AHYPO_019196, AHYPO_019248, AHYPO_019421, AHYPO_019450, AHYPO_019461, AHYPO_019583, AHYPO_019593,
AHYPO_019718, AHYPO_019843, AHYPO_019848, AHYPO_020009, AHYPO_020064, AHYPO_020132, AHYPO_020210, AHYPO_020230, AHYPO_020236, AHYPO_020320, AHYPO_020350, AHYPO_020475, AHYPO_020546, AHYPO_020605, AHYPO_020612, AHYPO_020834, AHYPO_020855, AHYPO_021080, AHYPO_021083, AHYPO_021084, AHYPO_021108, AHYPO_021111, AHYPO_021113, AHYPO_021119, AHYPO_021173,
AHYPO_021245, AHYPO_021305, AHYPO_021361, AHYPO_021377, AHYPO_021387, AHYPO_021453, AHYPO_021457, AHYPO_021506, AHYPO_021646, AHYPO_021708, AHYPO_021728, AHYPO_021808, AHYPO_021866, AHYPO_021867, AHYPO_021900, AHYPO_021905, AHYPO_021941, AHYPO_021950, AHYPO_022012, AHYPO_022030, AHYPO_022053, AHYPO_022069, AHYPO_022070, AHYPO_022077, AHYPO_022122,
AHYPO_022133, AHYPO_022152, AHYPO_022166, AHYPO_022252, AHYPO_022340, AHYPO_022411, AHYPO_022427, AHYPO_022450, AHYPO_022470, AHYPO_022622, AHYPO_022727, AHYPO_022729, AHYPO_022759, AHYPO_022811, AHYPO_022843, AHYPO_022874, AHYPO_022876, AHYPO_022899
